L-cysteine biosynthesis in Sylvia atricapilla

Class: Amino-acid biosynthesis. Proteins placed by automatic annotation (unreviewed entries).

Sub-pathway: L-cysteine from L-homocysteine and L-serine
Step 1 of 2: cystathionine beta-synthase (EC 4.2.1.22). Genes: Cbs_3 (SYLATR_R02680, A0A7K7DWS1)
  L-homocysteine + L-serine = L,L-cystathionine + H2O [RHEA:10112]

Not placed at a step:
Other members. Genes: Cth (SYLATR_R14871, A0A7K7DYN6)
